A KEGG organism pathway
Organism: Dickeya poaceiphila (Prokaryotes > Bacteria > Enterobacteria > Dickeya)
Genes are placed on KEGG's reference pathway by orthology. The organism may not use every step.

Interactions and regulation (reference wiring, genes placed by orthology):
* Key: -> activation, -| inhibition, => induced expression, =| repressed expression, --- binding, -+- dissociation, ..> indirect effect, -/- lost interaction, ... state change.
* C18G peptide -> phoQ
* phoQ -> phoP
* phoP => arnB; arnC; arnA; Dpoa569_003892 [arnD]; arnT; arnE; Dpoa569_003895 [arnF]
* Dpoa569_001911 [prtC] -| LL-37
* pmrB -> pmrA
* pmrA => arnB; arnC; arnA; Dpoa569_003892 [arnD]; arnT; arnE; Dpoa569_003895 [arnF]; eptA
* sapA --- sapB
* sapD --- sapB
* sapF --- sapC
* Dpoa569_002772 [cutF] -> cpxA
* cpxA -> cpxR
* cpxR => amiB/Dpoa569_002821 [amiABC]; Dpoa569_001569 [ldtA_B_C_E]; degP; dsbA; ppiA
* Dpoa569_002678 [acrA]/Dpoa569_000469 [acrA] --- Dpoa569_002679 [acrB]
* the complex of Dpoa569_002678 [acrA]/Dpoa569_000469 [acrA] + Dpoa569_002679 [acrB] --- tolC/Dpoa569_003790 [tolC]
* lpxA -> KDO2-lipid A
* Dpoa569_003102 [dltD] --- Dpoa569_003101 [dltB]
* Dpoa569_003099 [dltC] --- D-Alanine

Genes:
* phoQ (Dpoa569_001788): two-component system sensor histidine kinase PhoQ [K07637; EC 2.7.13.3]
* phoP (Dpoa569_001789): two-component system response regulator PhoP [K07660]
* arnB (Dpoa569_003889): UDP-4-amino-4-deoxy-L-arabinose aminotransferase [K07806; EC 2.6.1.87]
* arnC (Dpoa569_003890): undecaprenyl-phosphate 4-deoxy-4-formamido-L-arabinose transferase [K10012; EC 2.4.2.53]
* arnA (Dpoa569_003891): bifunctional UDP-4-amino-4-deoxy-L-arabinose formyltransferase/UDP-glucuronic acid oxidase ArnA [K10011; EC 2.1.2.13, 1.1.1.305]
* Dpoa569_003892: 4-deoxy-4-formamido-L-arabinose-phosphoundecaprenol deformylase [K13014; EC 3.5.1.-]
* arnT (Dpoa569_003893): lipid IV(A) 4-amino-4-deoxy-L-arabinosyltransferase [K07264; EC 2.4.2.43]
* arnE (Dpoa569_003894): 4-amino-4-deoxy-L-arabinose-phosphoundecaprenol flippase subunit ArnE [K12962]
* Dpoa569_003895: 4-amino-4-deoxy-L-arabinose-phospho-UDP flippase [K12963]
* pmrB (Dpoa569_000383): two-component system sensor histidine kinase PmrB [K07643; EC 2.7.13.3]
* pmrA (Dpoa569_000384): two-component system response regulator PmrA [K07771]
* eptA (Dpoa569_000385): phosphoethanolamine transferase EptA [K03760; EC 2.7.8.43]
* sapA (Dpoa569_001617): peptide ABC transporter substrate-binding protein SapA [K19226]
* sapB (Dpoa569_001616): peptide ABC transporter permease SapB [K19227]
* sapC (Dpoa569_001615): peptide ABC transporter permease SapC [K19228]
* sapD (Dpoa569_001614): peptide ABC transporter ATP-binding protein SapD [K19229]
* sapF (Dpoa569_001613): peptide ABC transporter ATP-binding protein SapF [K19230]
* Dpoa569_001911: matrixin family metalloprotease [K01406; EC 3.4.24.40]
* Dpoa569_002772: copper homeostasis protein CutF [K06079]
* cpxA (Dpoa569_000136): envelope stress sensor histidine kinase CpxA [K07640; EC 2.7.13.3]
* cpxR (Dpoa569_000137): envelope stress response regulator transcription factor CpxR [K07662]
* amiB (Dpoa569_000487): N-acetylmuramoyl-L-alanine amidase AmiB [K01448; EC 3.5.1.28]
* Dpoa569_002821: AMIN domain-containing protein [K01448; EC 3.5.1.28]
* Dpoa569_001569: L,D-transpeptidase [K19236]
* degP (Dpoa569_000854): serine endoprotease DegP [K04771; EC 3.4.21.107]
* dsbA (Dpoa569_000022): thiol:disulfide interchange protein DsbA [K03673; EC 1.8.4.15]
* ppiA (Dpoa569_000361): peptidylprolyl isomerase A [K03767; EC 5.2.1.8]
* Dpoa569_002678: efflux RND transporter periplasmic adaptor subunit [K03585]
* Dpoa569_000469: efflux RND transporter periplasmic adaptor subunit [K03585]
* Dpoa569_002679: efflux RND transporter permease subunit [K18138]
* tolC (Dpoa569_003629): outer membrane channel protein TolC [K12340]
* Dpoa569_003790: TolC family protein [K12340]
* lpxA (Dpoa569_002782): acyl-ACP--UDP-N-acetylglucosamine O-acyltransferase [K00677; EC 2.3.1.129]
* Dpoa569_003100: D-alanine--poly(phosphoribitol) ligase [K03367; EC 6.1.1.13]
* Dpoa569_003517: D-alanine--poly(phosphoribitol) ligase [K03367; EC 6.1.1.13]
* Dpoa569_003518: D-alanine--poly(phosphoribitol) ligase [K03367; EC 6.1.1.13]
* Dpoa569_003101: membrane-bound O-acyltransferase [K03739]
* Dpoa569_003099: acyl carrier protein [K14188; EC 6.1.1.13]
* Dpoa569_003102: SGNH/GDSL hydrolase family protein [K03740]

Name of this pathway: Cationic antimicrobial peptide (CAMP) resistance - Dickeya poaceiphila
KEGG pathway dic01503
Class: Human Diseases > Drug resistance: antimicrobial

Cationic antimicrobial peptides (CAMPs) play an important role in host defense against microbial infection and are key components of the innate immune response. These are found among all classes of life ranging from prokaryotes to humans. In addition to the natural peptides, thousands of synthetic variants have been produced. CAMPs weaken the integrity of the bacterial inner and outer membranes and subsequently kill bacterial cells. On the other hand, bacteria have developed a number of mechanisms against CAMPs. These resistance mechanisms include decreased affinity to CAMPs by substitution of anionic cell surface constituents with cationic molecules; biosynthesis and crosslinking of cell envelope components; external trapping mechanisms that bind or neutralize the CAMPs by direct secretion of proteins, or the release of CAMPs binding molecules from the host cell surface; membrane efflux pumps; and production of peptidases.
